Organism: Gordonia oryzae. Proteins placed by automatic annotation (unreviewed entries).

Sub-pathway: L-serine from 3-phospho-D-glycerate
Step 1 of 3: phosphoglycerate dehydrogenase (EC 1.1.1.95); 2-oxoglutarate reductase (EC 1.1.1.399). Genes: EF294_09490 (A0A3N4GLJ0)
  (2R)-3-phosphoglycerate + NAD(+) = 3-phosphooxypyruvate + NADH + H(+) [RHEA:12641]
  (R)-2-hydroxyglutarate + NAD(+) = 2-oxoglutarate + NADH + H(+) [RHEA:49612]
Step 2 of 3: phosphoserine transaminase (EC 2.6.1.52). Genes: serC (EF294_11585, A0A3N4GAV9)
  O-phospho-L-serine + 2-oxoglutarate = 3-phosphooxypyruvate + L-glutamate [RHEA:14329]
  4-(phosphooxy)-L-threonine + 2-oxoglutarate = (R)-3-hydroxy-2-oxo-4-phosphooxybutanoate + L-glutamate [RHEA:16573]
Step 3 of 3: phosphoserine phosphatase (EC 3.1.3.3). Genes: serB (EF294_09770, A0A3N4GT70)
  O-phospho-D-serine + H2O = D-serine + phosphate [RHEA:24873]
  O-phospho-L-serine + H2O = L-serine + phosphate [RHEA:21208]

Pathway: L-serine biosynthesis (amino-acid biosynthesis) in Gordonia oryzae.
